Necroptosis - Falco rusticolus (gyrfalcon)
KEGG pathway frs04217
Organism: Falco rusticolus (gyrfalcon) (Eukaryotes > Animals > Birds > Falconiformes)
Projected from a reference pathway through KEGG orthologs, so not all of it need apply to this organism.
Only part of this genome's gene assignments is listed here.
Class: Cellular Processes > Cell growth and death

[Interactions and regulation (reference wiring, genes placed by orthology)]
CYBB activates CAMK2B group (CAMK2B, CAMK2D, CAMK2A, CAMK2G).
CAMK2B group indirectly activates the complex of SLC25A6/SLC25A4/SLC25A5 + VDAC1/VDAC2/VDAC3 + PPID.
TNFRSF1A activates TRADD.
TRADD binds TRAF2/TRAF5.
TRAF2/TRAF5 binds BIRC2/XIAP.
SPATA2 activates CYLD/119145036 [CYLD].
The complex of VDAC1/VDAC2/VDAC3 + PPID binds SLC25A6/SLC25A4/SLC25A5.
JAK1/JAK2/JAK3 activates STAT1 group (STAT1, STAT3, STAT4, STAT6, 119158812 [STAT5B]).
Calcium cation activates PLA2G4F and CAPN11/119155993 [CAPN2].
MAPK10/MAPK9/MAPK8 indirectly inhibits FTH1.
PARP1 activates Calcium cation.
CAPN11/119155993 [CAPN2] activates BID.
MLKL activates PGAM5.
PGAM5 activates DNM1L by dephosphorylation.
CHMP2A group (CHMP2A, CHMP6, CHMP1B, CHMP1A, CHMP5, CHMP7) binds MLKL.
MLKL activates TRPM7.

[Genes]
GLUD1 (119153230): glutamate dehydrogenase (NAD(P)+) [K00261; EC 1.4.1.3]
FTH1 (119154424): ferritin heavy chain [K00522; EC 1.16.3.1]
CAPN11 (119156250): calpain-1 [K01367; EC 3.4.22.52]
119153777: glutamine synthetase [K01915; EC 6.3.1.2]
GLUL (119155353): glutamine synthetase [K01915; EC 6.3.1.2]
BCL2 (119145215): apoptosis regulator Bcl-2 [K02161]
FADD (119154651): FAS-associated death domain protein [K02373]
TNFRSF1A (119148851): tumor necrosis factor receptor superfamily member 1A [K03158]
TRADD (119157957): tumor necrosis factor receptor type 1-associated DEATH domain protein [K03171]
TRAF2 (119154168): TNF receptor-associated factor 2 [K03173; EC 2.3.2.27]
119155993: calpain-2 [K03853; EC 3.4.22.53]
FASLG (119155659): tumor necrosis factor ligand superfamily member 6 [K04389]
MAPK10 (119151525): mitogen-activated protein kinase 8/9/10 (c-Jun N-terminal kinase) [K04440; EC 2.7.11.24]
MAPK9 (119152104): mitogen-activated protein kinase 8/9/10 (c-Jun N-terminal kinase) [K04440; EC 2.7.11.24]
MAPK8 (119153817): mitogen-activated protein kinase 8/9/10 (c-Jun N-terminal kinase) [K04440; EC 2.7.11.24]
JAK2 (119141850): Janus kinase 2 [K04447; EC 2.7.10.2]
CAMK2B (119140441): calcium/calmodulin-dependent protein kinase (CaM kinase) II [K04515; EC 2.7.11.17]
CAMK2D (119150850): calcium/calmodulin-dependent protein kinase (CaM kinase) II [K04515; EC 2.7.11.17]
CAMK2A (119152810): calcium/calmodulin-dependent protein kinase (CaM kinase) II [K04515; EC 2.7.11.17]
CAMK2G (119154122): calcium/calmodulin-dependent protein kinase (CaM kinase) II [K04515; EC 2.7.11.17]
119140333: interleukin 1 beta [K04519]
IFNG (119148767): interferon gamma [K04687]
STAT3 (119158841): signal transducer and activator of transcription 3 [K04692]
TNFSF10 (119156901): tumor necrosis factor ligand superfamily member 10 [K04721]
CFLAR (119152629): CASP8 and FADD-like apoptosis regulator [K04724]
XIAP (119157193): E3 ubiquitin-protein ligase XIAP [K04725; EC 2.3.2.27]
BID (119149358): BH3 interacting domain death agonist [K04726]
AIFM1 (119157299): apoptosis-inducing factor 1 [K04727; EC 1.-.-.-]
TRPM7 (119151560): transient receptor potential cation channel subfamily M member 7 [K04982; EC 2.7.11.1]
TLR3 (119151201): toll-like receptor 3 [K05401]
119141783: interferon alpha [K05414]
VDAC1 (119152456): voltage-dependent anion channel protein 1 [K05862]
SLC25A6 (119142847): solute carrier family 25 (mitochondrial adenine nucleotide translocator), member 4/5/6/31 [K05863]
SLC25A4 (119152942): solute carrier family 25 (mitochondrial adenine nucleotide translocator), member 4/5/6/31 [K05863]
SLC25A5 (119157389): solute carrier family 25 (mitochondrial adenine nucleotide translocator), member 4/5/6/31 [K05863]
PPID (119143494): peptidyl-prolyl isomerase D [K05864; EC 5.2.1.8]
119145036: ubiquitin carboxyl-terminal hydrolase CYLD [K08601; EC 3.4.19.12]
CYLD (119157602): ubiquitin carboxyl-terminal hydrolase CYLD [K08601; EC 3.4.19.12]
MLKL (119158073): mixed lineage kinase domain-like [K08849; EC 2.7.11.1]
TRAF5 (119156308): TNF receptor-associated factor 5 [K09849]
HMGB1 (119143046): high mobility group protein B1 [K10802]
JAK1 (119155512): Janus kinase 1 [K11217; EC 2.7.10.2]
JAK3 (119146243): Janus kinase 3 [K11218; EC 2.7.10.2]
STAT1 (119152596): signal transducer and activator of transcription 1 [K11220]
STAT4 (119152655): signal transducer and activator of transcription 4 [K11222]
119158812: signal transducer and activator of transcription 5B [K11224]
STAT6 (119139989): signal transducer and activator of transcription 6 [K11225]
TNFAIP3 (119150309): tumor necrosis factor, alpha-induced protein 3 [K11859; EC 3.4.19.12]
CHMP2A (119148426): charged multivesicular body protein 2A [K12191]
CHMP6 (119155317): charged multivesicular body protein 6 [K12195]
CHMP1B (119157313): charged multivesicular body protein 1 [K12197]
CHMP1A (119157806): charged multivesicular body protein 1 [K12197]
CHMP5 (119144718): charged multivesicular body protein 5 [K12198]
SMPD1 (119142777): sphingomyelin phosphodiesterase [K12350; EC 3.1.4.12]
VDAC2 (119153278): voltage-dependent anion channel protein 2 [K15040]
VDAC3 (119140319): voltage-dependent anion channel protein 3 [K15041]
CHMP7 (119140307): charged multivesicular body protein 7 [K15053]
PGAM5 (119142778): serine/threonine-protein phosphatase PGAM5 [K15637; EC 3.1.3.16]
BIRC2 (119143031): baculoviral IAP repeat-containing protein 2/3 [K16060]
PLA2G4F (119150797): cytosolic phospholipase A2 zeta [K16342; EC 3.1.1.4]
DNM1L (119149233): dynamin 1-like protein [K17065; EC 3.6.5.5]
SPATA2 (119154558): spermatogenesis-associated protein 2 [K17595]
CYBB (119143366): NADPH oxidase 2 [K21421; EC 1.-.-.-]
PARP1 (119156061): poly [ADP-ribose] polymerase 1 [K24070; EC 2.4.2.30]
